A KEGG organism pathway
Organism: Oleispira antarctica (Prokaryotes > Bacteria > other Gammaproteobacteria > Oleispira)
The steps and any description are KEGG's general ones. This genome's genes are matched to them by orthology.

[Genes]
- rppH (OLEAN_C01340): RNA pyrophosphohydrolase [K08311; EC 3.6.1.-]
- rne (OLEAN_C20100): Ribonuclease E [K08300; EC 3.1.26.12]
- rhlB (OLEAN_C19370): ATP-dependent RNA helicase [K03732; EC 5.6.2.7]
- eno (OLEAN_C28390): Enolase [K01689; EC 4.2.1.11]
- pnp (OLEAN_C32770): Polyribonucleotide nucleotidyltransferase [K00962; EC 2.7.7.8]
- rhlE (OLEAN_C00680): Putative ATP-dependent RNA helicase [K11927; EC 5.6.2.7]
- OLEAN_C07140: ATP-dependent RNA helicase [K11927; EC 5.6.2.7]
- OLEAN_C10750: DEAD/DEAH box helicase domain protein [K11927; EC 5.6.2.7]
- OLEAN_C31960: ATP-dependent RNA helicase [K11927; EC 5.6.2.7]
- rnr (OLEAN_C11760): Cold-shock RNAse R [K12573; EC 3.1.13.1]
- rnr (OLEAN_C36150): exoribonuclease II [K12573; EC 3.1.13.1]
- OLEAN_C10600: DEAD/DEAH box helicase-like protein [K05592; EC 5.6.2.7]
- OLEAN_C21590: ATP-dependent DNA helicase, RecQ family [K03654; EC 5.6.2.4]
- recQ (OLEAN_C17580): ATP-dependent DNA helicase [K03654; EC 5.6.2.4]
- rho (OLEAN_C00600): Transcription termination factor (ATP-dependent helicase rho) [K03628]
- dnaK (OLEAN_C06850): Chaperone protein DnaK [K04043]
- groL (OLEAN_C29610): 60 kDa chaperonin (Protein Cpn60) (groEL protein) [K04077; EC 5.6.1.7]
- hfq (OLEAN_C35730): Protein hfq [K03666]
- ppk (OLEAN_C00630): Polyphosphate kinase [K00937; EC 2.7.4.1]
- OLEAN_C35250: polynucleotide adenylyltransferase [K00970; EC 2.7.7.19]

This pathway is RNA degradation - Oleispira antarctica.
KEGG pathway oai03018
Class: Genetic Information Processing > Folding, sorting and degradation

The correct processing, quality control and turnover of cellular RNA molecules are critical to many aspects in the expression of genetic information. In eukaryotes, two major pathways of mRNA decay exist and both pathways are initiated by poly(A) shortening of the mRNA. In the 5' to 3' pathway, this is followed by decapping which then permits the 5' to 3' exonucleolytic degradation of transcripts. In the 3' to 5' pathway, the exosome, a large multisubunit complex, plays a key role. The exosome exists in archaeal cells, too. In bacteria, endoribonuclease E, a key enzyme involved in RNA decay and processing, organizes a protein complex called degradosome. RNase E or R interacts with the phosphate-dependent exoribonuclease polynucleotide phosphorylase, DEAD-box helicases, and additional factors in the RNA-degrading complex.
